Organism: Candidatus Doolittlea endobia. Proteins placed by automatic annotation (unreviewed entries).

Sub-pathway: 5-phospho-alpha-D-ribose 1-diphosphate from D-ribose 5-phosphate (route I)
Step 1 of 1: ribose-phosphate diphosphokinase (EC 2.7.6.1). Genes: prs (MHIR_DE00302, A0A143WS10)
  D-ribose 5-phosphate + ATP = 5-phospho-alpha-D-ribose 1-diphosphate + AMP + H(+) [RHEA:15609]

Pathway: 5-phospho-alpha-D-ribose 1-diphosphate biosynthesis (metabolic intermediate biosynthesis) in Candidatus Doolittlea endobia.
